One subsystem of EMBL GEMs Legionella londiniensis ATCC 49505, a genome-scale metabolic model of Legionella londiniensis ATCC 49505: 9 reactions and 9 genes.
The model file names no subsystems; reactions are grouped by the subsystem or pathway that their identifiers have in BiGG, VMH, KEGG or MetaCyc, so a group may be only a fragment of its pathway.

reaction | equation | compartment | EC | gene rule | PMID
Glucose 6-phosphate dehydrogenase | D-Glucose 6-phosphate + NADP+ <-> 6-phospho-D-glucono-1,5-lactone + H+ + NADPH | cytosol | 1.1.1.49 | WP_058529220.1 | -
6-phosphogluconolactonase | 6-phospho-D-glucono-1,5-lactone + H2O -> 6-Phospho-D-gluconate + H+ | cytosol | 3.1.1.31 | WP_058529221.1 | -
6-phosphogluconate dehydratase | 6-Phospho-D-gluconate -> 2-Dehydro-3-deoxy-D-gluconate 6-phosphate + H2O | cytosol | 4.2.1.12 | WP_058529222.1 | -
2-dehydro-3-deoxy-phosphogluconate aldolase | 2-Dehydro-3-deoxy-D-gluconate 6-phosphate -> Glyceraldehyde 3-phosphate + Pyruvate | cytosol | 4.1.2.55 | WP_058528688.1 or WP_058529224.1 | -
Transketolase | Alpha-D-Ribose 5-phosphate + D-Xylulose 5-phosphate <-> Glyceraldehyde 3-phosphate + Sedoheptulose 7-phosphate | cytosol | 2.2.1.1 | WP_058529760.1 | -
Transketolase | D-Erythrose 4-phosphate + D-Xylulose 5-phosphate <-> D-Fructose 6-phosphate + Glyceraldehyde 3-phosphate | cytosol | 2.2.1.1 | WP_058529760.1 | -
Glucose 6 phosphate isomerase | D-Glucose 6-phosphate <-> Beta D glucose 6 phosphate | cytosol | 5.3.1.9 | WP_058529544.1 | -
Ribose-5-phosphate isomerase | Alpha-D-Ribose 5-phosphate <-> D-Ribulose 5-phosphate | cytosol | 5.3.1.6 | WP_058529805.1 | -
Ribulose 5-phosphate 3-epimerase | D-Ribulose 5-phosphate <-> D-Xylulose 5-phosphate | cytosol | 5.1.3.1 | WP_058529616.1 | -

Genes: WP_058528688.1, WP_058529224.1, WP_058529222.1, WP_058529220.1, WP_058529544.1, WP_058529221.1, WP_058529616.1, WP_058529805.1, WP_058529760.1

Subsystem: Pentose phosphate pathway